7,8-dihydroneopterin triphosphate biosynthesis in Leptospira hartskeerlii

Class: Cofactor biosynthesis. Proteins placed by automatic annotation (unreviewed entries).

Sub-pathway: 7,8-dihydroneopterin triphosphate from GTP
Step 1 of 1: GTP cyclohydrolase I (EC 3.5.4.16). Genes: folE (CH357_00325, A0A2M9XHA7)
  GTP + H2O = 7,8-dihydroneopterin 3'-triphosphate + formate + H(+) [RHEA:17473]
